Organism: Pisum sativum
Source: MapMan bin assignment (PLAZA 5.0)

Genes assigned to this bin (2):
- Psat4g006280
- Psat1g179680

MapMan bin: Nutrient uptake > sulfur assimilation > sulfate assimilation > (phospho)adenosine phosphosulfate reductase (APR)
Identifier: 25.2.1.3
Parent bin: Nutrient uptake > sulfur assimilation > sulfate assimilation
